Salmonella infection - Chaetura pelagica (chimney swift)
KEGG pathway cpea05132
Organism: Chaetura pelagica (chimney swift) (Eukaryotes > Animals > Birds > other Neoaves)
Projected from a reference pathway through KEGG orthologs, so not all of it need apply to this organism.
Class: Human Diseases > Infectious disease: bacterial

Salmonella infection usually presents as a self-limiting gastroenteritis or the more severe typhoid fever and bacteremia. The common disease-causing Salmonella species in human is a single species, Salmonella enterica, which has numerous serovars. Following intestinal colonization Salmonella inject effector proteins into the host cells using a type III secretion system (T3SS), T3SS1. Then a small group of effector proteins induce rearrangement of the actin cytoskeleton resulting in membrane ruffles and rapid internalization of the bacteria.The T3SS2 is responsible for translocating effector proteins that direct Salmonella-containing vacuole (SCV) maturation. The majority of the bacteria are known to survive and replicate in SCV.

[Interactions and regulation (reference wiring, genes placed by orthology)]
  Key: -> activation, -| inhibition, => induced expression, =| repressed expression, --- binding, -+- dissociation, ..> indirect effect, -/- lost interaction, ... state change.
  RAB5A/RAB5C --- PIK3C3
  RAB7A/RAB7B --- RILP
  RILP --- the complex of DYNC1H1 group (DYNC1H1, DYNC2H1, DYNC1I1, DYNC1I2, DYNC1LI2, DYNC1LI1, DYNC2LI1, DYNLL2, DYNLL1, DYNLRB1, DYNLRB2, DYNLT1, DYNLT3) + DCTN1 group (DCTN1, DCTN2, DCTN3, DCTN4, DCTN5, DCTN6, ACTR1A, ACTR10)
  the complex of DYNC1H1 group + DCTN1 group --- the complex of TUBAL3 group (TUBAL3, TUBA8, 104395057 [TUBA], 104390488 [TUBA], 104387340 [TUBA], 104387341 [TUBA], 104384807 [TUBA], 104398074 [TUBA], 104393492 [TUBA]) + TUBB1 group (TUBB1, TUBB6, 104394219 [TUBB], 104385812 [TUBB], 104391590 [TUBB], 104398356 [TUBB])
  RAB7A/RAB7B --- FYCO1
  FYCO1 --- KIF5C group (KIF5C, KIF5B, KLC1, KLC4)
  KIF5C group --- the complex of TUBAL3 group + TUBB1 group
  ARL8A/ARL8B/104393866 [ARL8] --- PLEKHM2
  PLEKHM2 -> KIF5C group
  the complex of EXOC7 + EXOC2 + EXOC5 --- EXOC4
  PLEKHM2 -| RAB9A/RAB9B
  RAB9A/RAB9B -> M6PR (indirect effect)
  RAB9A/RAB9B --- GCC2
  PFN4/104395079 [PFN]/104386231 [PFN] -> ACTB/ACTL9/ACTG1 (indirect effect)
  ANXA2 --- 104398433 [AHNAK]
  104398433 [AHNAK] --- ACTB/ACTL9/ACTG1
  RALA -> the complex of EXOC2 + EXOC4 + EXOC5
  ARHGEF26 -> RHOG/104388231 [RHOG]
  RHOG/104388231 [RHOG] -> ELMO1/ELMO2
  CDC42 -> NOD1; PAK1/PAK3 (indirect effect)
  PAK1/PAK3 -> MYO6; RAF1 (phosphorylation)
  MYO6 -> PIK3CA group (PIK3CA, PIK3CB, PIK3CD, PIK3CG, PIK3C2A, PIK3C2B, PIK3C2G) (indirect effect)
  PIK3CA group is linked to CYTH4/CYTH1/CYTH3 via Phosphatidylinositol-3,4,5-trisphosphate
  PIK3CA group is linked to SNX9/SNX33 via 1-Phosphatidyl-1D-myo-inositol 3,4-bisphosphate
  SNX9/SNX33 -> WASL; DNM2 (indirect effect)
  CYTH4/CYTH1/CYTH3 -> ARF6
  ARF6 -> ARF1
  ARF1 -> the complex of WASF3/104390530 [WASF3] + ABI1 + NCKAP1 + CYFIP1/CYFIP2
  the complex of WASF3/104390530 [WASF3] + ABI1 + NCKAP1 + CYFIP1/CYFIP2 -> ACTR2 group (ACTR2, ACTR3, ACTR3B, ARPC5, ARPC3, ARPC1A, ARPC1B, ARPC2)
  ACTR2 group -> ACTB/ACTL9/ACTG1
  RAF1 -> MAP2K1/104391569 [MAP2K2] (phosphorylation)
  MAP2K1/104391569 [MAP2K2] -> MAPK1 (phosphorylation)
  MAPK1 -> JUN
  JUN => 104391224 [IL1B]; IL6; 104394080 [IL8]/104394090 [IL8]
  NOD1 -> RIPK2/104394790 [RIPK2]
  RIPK2/104394790 [RIPK2] -> NFKB1 (indirect effect)
  NFKB1 => 104391224 [IL1B]; IL6; 104394080 [IL8]/104394090 [IL8]
  RHOA -> ROCK2
  RHOA -> NOD1 (indirect effect)
  ROCK2 -> FHOD1; MYL2 group (MYL2, MYL9, MYL10, 104396941 [MYL12], 104396942 [MYL12]) (phosphorylation)
  RAC1 -> NOD1; PAK1/PAK3 (indirect effect)
  RAC1 -> the complex of WASF3/104390530 [WASF3] + ABI1 + NCKAP1 + CYFIP1/CYFIP2
  HSP90AA1/HSP90AB1/HSP90B1 -> RIPK2/104394790 [RIPK2]
  CSE1L -> KPNA1/KPNA3/KPNA4
  KPNA1/KPNA3/KPNA4 -> NFKB1
  the complex of LY96 + TLR4 -> the complex of MYD88 + TIRAP
  the complex of MYD88 + TIRAP -> IRAK4
  IRAK4 -> TRAF6
  TRAF6 -> the complex of MAP3K7 + TAB1/TAB2/TAB3
  the complex of MAP3K7 + TAB1/TAB2/TAB3 -> the complex of IKBKB + CHUK; MAP2K3/MAP2K6; MAP2K4 (phosphorylation)
  the complex of IKBKB + CHUK phosphorylates NFKBIA
  NFKBIA -+- NFKB1
  MAP2K4 -> MAPK10/MAPK8/MAPK9 (phosphorylation)
  MAPK10/MAPK8/MAPK9 -> JUN (phosphorylation)
  MAP2K3/MAP2K6 -> MAPK1; MAPK14 group (MAPK14, MAPK11, MAPK12, 104387330 [P38]) (phosphorylation)
  MAPK14 group -> JUN
  the complex of 104387194 [TLR2]/104387195 [TLR2] + 104396289 [TLR6] -> the complex of MYD88 + TIRAP
  the complex of MYD88 + TIRAP -> IRAK4
  the complex of SKP1 + FBXO22 -> NFKBIA (ubiquitination)
  MYD88 -> IRAK4
  HRAS -> RAF1
  CTNNB1 -> TCF7 group (TCF7, TCF7L1, TCF7L2, LEF1)
  TCF7 group => MYC
  104387720 [TNFRSF1A] -> the complex of TRADD + TRAF2 + RIPK1 + BIRC2
  the complex of TRADD + TRAF2 + RIPK1 + BIRC2 -> the complex of MAP3K7 + TAB1/TAB2/TAB3; FADD
  FADD -> 104397385 [CASP8]/104397386 [CASP8]
  104397385 [CASP8]/104397386 [CASP8] -> CASP3; CASP7/104392791 [CASP7]
  GAPDH -> the complex of TRADD + TRAF2 + RIPK1 + BIRC2
  RHOB/RHOH -> AKT3/AKT1 (indirect effect)
  AKT3/AKT1 -| CASP3 (indirect effect)
  TRAF6 -| BCL2 (indirect effect)
  TRAF6 -> BAK1 (indirect effect)
  BAK1 -> 104397577 [CYC] (indirect effect)
  TNFSF10 -> 104397222 [TNFRSF10A_B]
  104397222 [TNFRSF10A_B] -> FADD
  AKT3/AKT1 -| 104391009 [CASP1] (indirect effect)
  104391009 [CASP1] -> 104391009 [CASP1] (indirect effect)
  104391009 [CASP1] -> IL18; 104391224 [IL1B]
  RAC1 -> 104391009 [CASP1] (indirect effect)
  104391009 [CASP1] -> 104391009 [CASP1] (indirect effect)

[Genes]
  PODXL (104389153): LOW QUALITY PROTEIN: podocalyxin [K06817]
  PTPRC (104390748): receptor-type tyrosine-protein phosphatase C [K06478; EC 3.1.3.48]
  RAB5A (104397548): ras-related protein Rab-5A isoform X1 [K07887]
  RAB5C (104385659): ras-related protein Rab-5C isoform X1 [K07889]
  PIK3C3 (104395351): phosphatidylinositol 3-kinase catalytic subunit type 3 [K00914; EC 2.7.1.137]
  RAB7A (104387868): ras-related protein Rab-7a [K07897; EC 3.6.5.2]
  RAB7B (104388614): ras-related protein Rab-7b [K07898]
  PLEKHM1 (104390225): LOW QUALITY PROTEIN: pleckstrin homology domain-containing family M member 1 [K23282]
  VPS11 (104398749): vacuolar protein sorting-associated protein 11 homolog [K20179]
  VPS18 (104390466): vacuolar protein sorting-associated protein 18 homolog [K20181]
  VPS33A (104389423): vacuolar protein sorting-associated protein 33A [K20182]
  VPS39 (104389212): vam6/Vps39-like protein [K20183]
  VPS41 (104392153): vacuolar protein sorting-associated protein 41 homolog isoform X1 [K20184]
  RILP (104384920): LOW QUALITY PROTEIN: rab-interacting lysosomal protein [K13883]
  DYNC1H1 (104389073): LOW QUALITY PROTEIN: cytoplasmic dynein 1 heavy chain 1 [K10413]
  DYNC2H1 (104390275): cytoplasmic dynein 2 heavy chain 1 [K10414]
  DYNC1I1 (104386368): cytoplasmic dynein 1 intermediate chain 1 [K10415]
  DYNC1I2 (104387386): cytoplasmic dynein 1 intermediate chain 2 isoform X1 [K10415]
  DYNC1LI2 (104396398): cytoplasmic dynein 1 light intermediate chain 2 [K10416]
  DYNC1LI1 (104397616): cytoplasmic dynein 1 light intermediate chain 1 [K10416]
  DYNC2LI1 (104395259): cytoplasmic dynein 2 light intermediate chain 1 [K10417]
  DYNLL2 (104398884): dynein light chain 2, cytoplasmic [K10418]
  DYNLL1 (104395149): dynein light chain 1, cytoplasmic [K10418]
  DYNLRB1 (104390264): dynein light chain roadblock-type 1 [K10419]
  DYNLRB2 (104396408): dynein light chain roadblock-type 2 [K10419]
  DYNLT1 (104389529): dynein light chain Tctex-type 1 isoform X1 [K10420]
  DYNLT3 (104388488): dynein light chain Tctex-type 3 [K10420]
  DCTN1 (104385952): dynactin subunit 1 [K04648]
  DCTN2 (104394852): dynactin subunit 2 [K10424]
  DCTN3 (104385362): dynactin subunit 3 [K10425]
  DCTN4 (104392607): dynactin subunit 4 isoform X1 [K10426]
  DCTN5 (104393128): dynactin subunit 5 [K10427]
  DCTN6 (104390595): LOW QUALITY PROTEIN: dynactin subunit 6 [K10428]
  ACTR1A (104390955): alpha-centractin [K16575]
  ACTR10 (104387682): actin-related protein 10 [K16576]
  104395057: tubulin alpha-3 chain [K07374]
  104390488: tubulin alpha-8 chain [K07374]
  TUBAL3 (104391080): tubulin alpha chain-like 3 [K07374]
  104387340: tubulin alpha-5 chain [K07374]
  104387341: tubulin alpha-5 chain-like [K07374]
  104384807: tubulin alpha-8 chain-like [K07374]
  104398074: tubulin alpha-1C chain [K07374]
  TUBA8 (104393433): tubulin alpha-8 chain [K07374]
  104393492: tubulin alpha-4 chain-like [K07374]
  104394219: tubulin beta-7 chain [K07375]
  TUBB1 (104389608): tubulin beta-1 chain [K07375]
  104385812: tubulin beta chain [K07375]
  104391590: tubulin beta chain [K07375]
  TUBB6 (104396963): tubulin beta-6 chain [K07375]
  104398356: tubulin beta-3 chain [K07375]
  FYCO1 (104397442): FYVE and coiled-coil domain-containing protein 1 [K21954]
  ARL8A (104390491): ADP-ribosylation factor-like protein 8A [K07955]
  ARL8B (104393829): ADP-ribosylation factor-like protein 8B [K07955]
  104393866: ADP-ribosylation factor-like protein 8A [K07955]
  PLEKHM2 (104387055): pleckstrin homology domain-containing family M member 2 [K15348]
  KIF5C (104395851): kinesin heavy chain isoform 5C [K10396; EC 5.6.1.3]
  KIF5B (104397107): kinesin-1 heavy chain [K10396; EC 5.6.1.3]
  KLC1 (104398104): kinesin light chain 1 isoform X1 [K10407]
  KLC4 (104398463): kinesin light chain 4 [K10407]
  ACBD3 (104386247): Golgi resident protein GCP60 [K23935]
  RHOA (104384869): transforming protein RhoA [K04513]
  M6PR (104393484): cation-dependent mannose-6-phosphate receptor [K10089]
  RAB9A (104398661): ras-related protein Rab-9A [K07899]
  RAB9B (104388241): ras-related protein Rab-9B [K07900]
  GCC2 (104389008): GRIP and coiled-coil domain-containing protein 2 [K20282]
  104395079: profilin-2-like [K05759]
  104386231: profilin-3-like [K05759]
  PFN4 (104392941): profilin-4 [K05759]
  EXOC7 (104394060): exocyst complex component 7 isoform X1 [K07195]
  EXOC5 (104387665): exocyst complex component 5 [K19984]
  EXOC4 (104389148): exocyst complex component 4 [K06111]
  EXOC2 (104391585): exocyst complex component 2 [K17637]
  RALA (104392157): ras-related protein Ral-A [K07834]
  ACTB (104385255): actin, cytoplasmic 1 isoform X1 [K05692]
  ACTL9 (104391979): actin-like protein 9 isoform X1 [K05692]
  ACTG1 (104393236): actin, cytoplasmic 2 [K05692]
  ANXA2 (104385883): annexin A2 [K17092]
  104398433: LOW QUALITY PROTEIN: neuroblast differentiation-associated protein AHNAK-like [K23934]
  RHOJ (104391406): rho-related GTP-binding protein RhoJ isoform X1 [K07864]
  ARHGEF26 (104395068): rho guanine nucleotide exchange factor 26 [K13744]
  RHOG (104395826): rho-related GTP-binding protein RhoG [K07863]
  104388231: rho-related GTP-binding protein RhoG-like [K07863]
  ELMO1 (104392722): engulfment and cell motility protein 1 isoform X1 [K12366]
  ELMO2 (104385568): engulfment and cell motility protein 2 [K18985]
  ROCK2 (104395815): rho-associated protein kinase 2 [K17388; EC 2.7.11.39]
  MYL2 (104389432): myosin regulatory light chain 2, ventricular/cardiac muscle isoform [K10351]
  MYL9 (104390665): myosin regulatory light polypeptide 9 isoform X1 [K12755]
  MYL10 (104396213): myosin regulatory light chain 10 [K12756]
  104396941: myosin regulatory light chain 2, smooth muscle minor isoform-like isoform X1 [K12757]
  104396942: myosin regulatory light chain 2, smooth muscle minor isoform isoform X1 [K12757]
  FHOD1 (104391718): FH1/FH2 domain-containing protein 1 [K23938]
  CDC42 (104390636): cell division control protein 42 homolog isoform X1 [K04393]
  RAC1 (104393800): ras-related C3 botulinum toxin substrate 1 [K04392]
  NCKAP1 (104397432): nck-associated protein 1 [K05750]
  CYFIP1 (104386256): cytoplasmic FMR1-interacting protein 1 isoform X1 [K05749]
  CYFIP2 (104392584): cytoplasmic FMR1-interacting protein 2 isoform X1 [K05749]
  ABI1 (104397048): abl interactor 1 isoform X1 [K23649]
  104390530: wiskott-Aldrich syndrome protein family member 3-like [K06083]
  WASF3 (104395883): wiskott-Aldrich syndrome protein family member 3 [K06083]
  ACTR2 (104385066): actin-related protein 2 [K17260]
  ACTR3 (104391165): actin-related protein 3 [K18584]
  ACTR3B (104396204): actin-related protein 3B [K18584]
  ARPC1A (104385259): actin-related protein 2/3 complex subunit 1A [K05757]
  ARPC1B (104385260): actin-related protein 2/3 complex subunit 1B [K05757]
  ARPC2 (104387474): LOW QUALITY PROTEIN: actin-related protein 2/3 complex subunit 2 [K05758]
  ARPC3 (104389411): actin-related protein 2/3 complex subunit 3 [K05756]
  ARPC5 (104386140): actin-related protein 2/3 complex subunit 5 [K05754]
  PAK1 (104391727): serine/threonine-protein kinase PAK 1 [K04409; EC 2.7.11.1]
  PAK3 (104388293): serine/threonine-protein kinase PAK 3 isoform X1 [K05733; EC 2.7.11.1]
  MYO6 (104394029): unconventional myosin-VI [K10358]
  PIK3CA (104390114): phosphatidylinositol 4,5-bisphosphate 3-kinase catalytic subunit alpha isoform [K00922; EC 2.7.1.153]
  PIK3CB (104395385): phosphatidylinositol 4,5-bisphosphate 3-kinase catalytic subunit beta isoform [K00922; EC 2.7.1.153]
  PIK3CD (104395456): phosphatidylinositol 4,5-bisphosphate 3-kinase catalytic subunit delta isoform [K00922; EC 2.7.1.153]
  PIK3CG (104394271): phosphatidylinositol 4,5-bisphosphate 3-kinase catalytic subunit gamma isoform [K21289; EC 2.7.1.153]
  PIK3C2A (104386748): phosphatidylinositol 4-phosphate 3-kinase C2 domain-containing subunit alpha [K00923; EC 2.7.1.154]
  PIK3C2B (104398250): phosphatidylinositol 4-phosphate 3-kinase C2 domain-containing subunit beta [K00923; EC 2.7.1.154]
  PIK3C2G (104393445): LOW QUALITY PROTEIN: phosphatidylinositol 4-phosphate 3-kinase C2 domain-containing subunit gamma [K00923; EC 2.7.1.154]
  CYTH4 (104395977): cytohesin-4 [K18441]
  CYTH1 (104398514): cytohesin-1 [K18441]
  CYTH3 (104393802): cytohesin-3 [K18441]
  ARF6 (104394498): ADP-ribosylation factor 6 isoform X1 [K07941]
  ARF1 (104385962): ADP-ribosylation factor 1 [K07937]
  SNX9 (104389534): sorting nexin-9 [K17923]
  SNX33 (104385959): sorting nexin-33 [K17923]
  WASL (104394681): neural Wiskott-Aldrich syndrome protein [K23612]
  DNM2 (104394858): dynamin-2 [K23484; EC 3.6.5.5]
  104396289: toll-like receptor 1 [K10169]
  104387194: toll-like receptor 2 type-1 [K10159]
  104387195: toll-like receptor 2 type-2 [K10159]
  TIRAP (104398057): toll/interleukin-1 receptor domain-containing adapter protein [K05403]
  MYD88 (104396189): myeloid differentiation primary response protein MyD88 [K04729]
  TLR4 (104397933): toll-like receptor 4 [K10160]
  LY96 (104386897): lymphocyte antigen 96 [K05400]
  IRAK4 (104396455): interleukin-1 receptor-associated kinase 4 [K04733; EC 2.7.11.1]
  TRAF6 (104388407): TNF receptor-associated factor 6 [K03175; EC 2.3.2.27]
  MAP3K7 (104391251): mitogen-activated protein kinase kinase kinase 7 isoform X1 [K04427; EC 2.7.11.25]
  TAB1 (104394925): TGF-beta-activated kinase 1 and MAP3K7-binding protein 1 [K04403]
  TAB2 (104390776): LOW QUALITY PROTEIN: TGF-beta-activated kinase 1 and MAP3K7-binding protein 2 [K04404]
  TAB3 (104394844): TGF-beta-activated kinase 1 and MAP3K7-binding protein 3 [K12793]
  CHUK (104397776): inhibitor of nuclear factor kappa-B kinase subunit alpha [K04467; EC 2.7.11.10]
  IKBKB (104384891): inhibitor of nuclear factor kappa-B kinase subunit beta [K07209; EC 2.7.11.10]
  NFKBIA (104385472): NF-kappa-B inhibitor alpha [K04734]
  NFKB1 (104393663): nuclear factor NF-kappa-B p105 subunit [K02580]
  NOD1 (104397523): nucleotide-binding oligomerization domain-containing protein 1 [K08727]
  HSP90AA1 (104389057): heat shock protein HSP 90-alpha [K04079]
  HSP90AB1 (104396256): LOW QUALITY PROTEIN: heat shock protein HSP 90-beta [K04079]
  HSP90B1 (104396019): endoplasmin [K09487]
  104394790: receptor-interacting serine/threonine-protein kinase 2-like [K08846; EC 2.7.11.1]
  RIPK2 (104396565): receptor-interacting serine/threonine-protein kinase 2 [K08846; EC 2.7.11.1]
  CSE1L (104389647): exportin-2 isoform X1 [K18423]
  KPNA1 (104384971): importin subunit alpha-5 [K23940]
  KPNA3 (104390005): importin subunit alpha-4 [K23583]
  KPNA4 (104387022): importin subunit alpha-3 [K23583]
  HRAS (104387643): GTPase HRas [K02833]
  RAF1 (104398706): RAF proto-oncogene serine/threonine-protein kinase isoform X1 [K04366; EC 2.7.11.1]
  MAP2K1 (104386653): dual specificity mitogen-activated protein kinase kinase 1 [K04368; EC 2.7.12.2]
  104391569: dual specificity mitogen-activated protein kinase kinase 2-like [K04369; EC 2.7.12.2]
  MAPK1 (104388745): mitogen-activated protein kinase 1 [K04371; EC 2.7.11.24]
  MAP2K3 (104385265): dual specificity mitogen-activated protein kinase kinase 3 [K04432; EC 2.7.12.2]
  MAP2K6 (104393228): LOW QUALITY PROTEIN: dual specificity mitogen-activated protein kinase kinase 6 [K04433; EC 2.7.12.2]
  MAPK14 (104387234): mitogen-activated protein kinase 14 [K04441; EC 2.7.11.24]
  104387330: mitogen-activated protein kinase 13-like [K04441; EC 2.7.11.24]
  MAPK11 (104393872): mitogen-activated protein kinase 11 [K04441; EC 2.7.11.24]
  MAPK12 (104393877): mitogen-activated protein kinase 12 [K04441; EC 2.7.11.24]
  MAP2K4 (104398220): dual specificity mitogen-activated protein kinase kinase 4 [K04430; EC 2.7.12.2]
  MAPK10 (104385199): mitogen-activated protein kinase 10 isoform X1 [K04440; EC 2.7.11.24]
  MAPK8 (104391113): mitogen-activated protein kinase 8 isoform X1 [K04440; EC 2.7.11.24]
  MAPK9 (104386555): mitogen-activated protein kinase 9 isoform X1 [K04440; EC 2.7.11.24]
  JUN (104385160): transcription factor AP-1 [K04448]
  104391224: interleukin-1 beta-like isoform X1 [K04519]
  IL6 (104397654): interleukin-6 [K05405]
  104394080: interleukin-8-like [K10030]
  104394090: interleukin-8-like [K10030]
  CTNNB1 (104385619): catenin beta-1 [K02105]
  TCF7 (104386840): transcription factor 7 [K02620]
  TCF7L1 (104392687): transcription factor 7-like 1 [K04490]
  TCF7L2 (104397916): transcription factor 7-like 2 [K04491]
  LEF1 (104394492): LOW QUALITY PROTEIN: lymphoid enhancer-binding factor 1 [K04492]
  MYC (104392843): myc proto-oncogene protein [K04377]
  FBXO22 (104385968): F-box only protein 22 [K10302]
  SKP1 (104386829): S-phase kinase-associated protein 1 [K03094]
  104387720: tumor necrosis factor receptor superfamily member 1A-like [K03158]
  TRAF2 (104397857): TNF receptor-associated factor 2 [K03173; EC 2.3.2.27]
  TRADD (104394797): tumor necrosis factor receptor type 1-associated DEATH domain protein [K03171]
  BIRC2 (104390268): baculoviral IAP repeat-containing protein 2 [K16060]
  RIPK1 (104391589): receptor-interacting serine/threonine-protein kinase 1 [K02861; EC 2.7.11.1]
  GAPDH (104389602): glyceraldehyde-3-phosphate dehydrogenase [K00134; EC 1.2.1.12]
  TNFSF10 (104394568): tumor necrosis factor ligand superfamily member 10 [K04721]
  104397222: tumor necrosis factor receptor superfamily member 10B-like [K04722]
  FADD (104397483): FAS-associated death domain protein [K02373]
  104397385: caspase-8-like [K04398; EC 3.4.22.61]
  104397386: caspase-8-like [K04398; EC 3.4.22.61]
  BAK1 (104397169): bcl-2 homologous antagonist/killer [K14021]
  104397577: cytochrome c [K08738]
  BCL2 (104391630): apoptosis regulator Bcl-2 [K02161]
  CASP3 (104393005): caspase-3 [K02187; EC 3.4.22.56]
  104392791: caspase-3-like [K04397; EC 3.4.22.60]
  CASP7 (104397904): caspase-7 isoform X1 [K04397; EC 3.4.22.60]
  RHOB (104392959): rho-related GTP-binding protein RhoB [K07856]
  RHOH (104396278): rho-related GTP-binding protein RhoH [K07873]
  AKT3 (104394936): RAC-gamma serine/threonine-protein kinase [K04456; EC 2.7.11.1]
  AKT1 (104387153): RAC-alpha serine/threonine-protein kinase isoform X1 [K04456; EC 2.7.11.1]
  MLKL (104389343): mixed lineage kinase domain-like protein [K08849; EC 2.7.11.1]
  104395730: thioredoxin [K03671]
  TXN2 (104395989): thioredoxin, mitochondrial [K03671]
  104391009: LOW QUALITY PROTEIN: caspase-13-like [K01370; EC 3.4.22.36]
  IL18 (104388544): interleukin-18 [K05482]
